MapMan bin: Protein homeostasis > ubiquitin-proteasome system > ubiquitin-fold protein deconjugation > RUB deconjugation > COP9 signalosome complex > component CSN3
Species: Micromonas commoda
Database: MapMan bin assignment (PLAZA 5.0)
Identifier: 19.2.3.3.1.3
Parent bin: Protein homeostasis > ubiquitin-proteasome system > ubiquitin-fold protein deconjugation > RUB deconjugation > COP9 signalosome complex

Genes assigned to this bin (1):
- MCO12G022
